A KEGG organism pathway
Organism: Trinickia violacea (Prokaryotes > Bacteria > Betaproteobacteria > Trinickia)
Genes are placed on KEGG's reference pathway by orthology. The organism may not use every step.
Only part of this genome's gene assignments is listed here.

Reaction sequence 1
Step 1: L-Serine => O-Acetyl-L-serine. L-Serine + Acetyl-CoA <=> O-Acetyl-L-serine + CoA (R00586, EC 2.3.1.30). Catalysed by serine O-acetyltransferase: cysE (FAZ95_08775), FAZ95_22210.
Step 2: O-Acetyl-L-serine + Hydrogen sulfide => L-Cysteine. O-Acetyl-L-serine + Hydrogen sulfide <=> L-Cysteine + Acetate (R00897, EC 2.5.1.47). Catalysed by cysteine synthase: FAZ95_17115.

Further reactions
  Sulfate <=> Adenylyl sulfate. ATP + Sulfate <=> Diphosphate + Adenylyl sulfate (R00529, EC 2.7.7.4). Catalysed by sulfate adenylyltransferase subunit 2: cysD (FAZ95_04775), cysD (FAZ95_21420).
  Adenylyl sulfate => 3'-Phosphoadenylyl sulfate. ATP + Adenylyl sulfate <=> ADP + 3'-Phosphoadenylyl sulfate (R00509, EC 2.7.1.25). Catalysed by adenylylsulfate kinase: cysC (FAZ95_17425), cysC (FAZ95_21410).
  3-(Methylthio)propanoyl-CoA => 3-(Methylthio)acryloyl-CoA. 3-(Methylthio)propanoyl-CoA + Acceptor <=> 3-(Methylthio)acryloyl-CoA + Reduced acceptor (R11130, EC 1.3.99.41). Catalysed by 3-(methylsulfanyl)propanoyl-CoA dehydrogenase: FAZ95_16115.
  O-Succinyl-L-homoserine + Hydrogen sulfide => Succinate + L-Homocysteine. O-Succinyl-L-homoserine + Hydrogen sulfide <=> L-Homocysteine + Succinate (R01288, EC 2.5.1.-). Catalysed by O-succinylhomoserine sulfhydrylase: FAZ95_37645.
  Thiosulfate => Sulfite. Thiosulfate + Cyanide ion <=> Sulfite + Thiocyanate (R01931, EC 2.8.1.1). Catalysed by thiosulfate/3-mercaptopyruvate sulfurtransferase: FAZ95_37440.
  L-Homoserine => O-Succinyl-L-homoserine. Succinyl-CoA + L-Homoserine <=> CoA + O-Succinyl-L-homoserine (R01777, EC 2.3.1.46). Catalysed by homoserine O-acetyltransferase/O-succinyltransferase: FAZ95_21195.

Other genes on the map
  cysT (FAZ95_09595): sulfate/thiosulfate transport system permease protein [K02046]
  cysW (FAZ95_09600): sulfate/thiosulfate transport system permease protein [K02047]

The pathway described above: Sulfur metabolism - Trinickia violacea
KEGG pathway tvl00920
Class: Metabolism > Energy metabolism

Modules complete in this genome
  Cysteine biosynthesis, serine => cysteine (M00021)
